Organism: Daucus carota
Source: MapMan bin assignment (PLAZA 5.0)

Genes assigned to this bin (1):
- DCAR_011247

MapMan bin: Carbohydrate metabolism > oligosaccharide metabolism > raffinose synthase
Identifier: 3.4.2
Parent bin: Carbohydrate metabolism > oligosaccharide metabolism
